A KEGG organism pathway
Organism: Clostridium felsineum DSM 794 (Prokaryotes > Bacteria > Clostridia > Clostridium)
Projected from a reference pathway through KEGG orthologs, so not all of it need apply to this organism.

Reaction sequence 1:
1. L-Glutamate => N-Acetyl-L-glutamate. Acetyl-CoA + L-Glutamate <=> CoA + N-Acetyl-L-glutamate (R00259, EC 2.3.1.1). Catalysed by glutamate N-acetyltransferase / amino-acid N-acetyltransferase: oat2 (CLFE_009330), argJ (CLFE_030190).
2. N-Acetyl-L-glutamate => N-Acetyl-L-glutamate 5-phosphate. ATP + N-Acetyl-L-glutamate <=> ADP + N-Acetyl-L-glutamate 5-phosphate (R02649, EC 2.7.2.8). Catalysed by acetylglutamate kinase: argB (CLFE_030170).
3. N-Acetyl-L-glutamate 5-phosphate => N-Acetyl-L-glutamate 5-semialdehyde. N-Acetyl-L-glutamate 5-semialdehyde + Orthophosphate + NADP+ <=> N-Acetyl-L-glutamate 5-phosphate + NADPH + H+ (R03443, EC 1.2.1.38). Catalysed by N-acetyl-gamma-glutamyl-phosphate reductase: argC (CLFE_030180).
4. N-Acetyl-L-glutamate 5-semialdehyde => N-Acetylornithine. N-Acetylornithine + 2-Oxoglutarate <=> N-Acetyl-L-glutamate 5-semialdehyde + L-Glutamate (R02283, EC 2.6.1.11). Catalysed by acetylornithine/N-succinyldiaminopimelate aminotransferase: argD (CLFE_030160).
5. N-Acetylornithine <=> L-Ornithine. N-Acetylornithine + L-Glutamate <=> L-Ornithine + N-Acetyl-L-glutamate (R02282, EC 2.3.1.35). Catalysed by glutamate N-acetyltransferase / amino-acid N-acetyltransferase: oat2, argJ.

Reaction sequence 2:
1. Carbamoyl phosphate + L-Ornithine => L-Citrulline. Carbamoyl phosphate + L-Ornithine <=> Orthophosphate + L-Citrulline (R01398, EC 2.1.3.3). Catalysed by ornithine carbamoyltransferase: argF (CLFE_042490).
2. L-Citrulline + L-Aspartate => N-(L-Arginino)succinate. ATP + L-Citrulline + L-Aspartate <=> AMP + Diphosphate + N-(L-Arginino)succinate (R01954, EC 6.3.4.5). Catalysed by argininosuccinate synthase: argG (CLFE_015990).
3. N-(L-Arginino)succinate => L-Arginine + Fumarate. N-(L-Arginino)succinate <=> Fumarate + L-Arginine (R01086, EC 4.3.2.1). Catalysed by argininosuccinate lyase: argH (CLFE_016000).

Reaction sequence 3 (genes listed for only part of it):
1. Ammonia => L-Glutamine. ATP + L-Glutamate + Ammonia <=> ADP + Orthophosphate + L-Glutamine (R00253, EC 6.3.1.2). Catalysed by glutamine synthetase: glnA (CLFE_033870).
2. L-Glutamine => Carbamoyl phosphate. 2 ATP + L-Glutamine + HCO3- + H2O <=> 2 ADP + Orthophosphate + L-Glutamate + Carbamoyl phosphate (R00575, EC 6.3.5.5). Catalysed by carbamoyl-phosphate synthase large subunit: carB_1 (CLFE_020360), carB_2 (CLFE_033710); carbamoyl-phosphate synthase small subunit: carA (CLFE_033720).
3. Carbamoyl phosphate => L-Citrulline. Reaction R01398 (argF), as in step 1 of reaction sequence 2.
4. L-Citrulline => N-(L-Arginino)succinate. Reaction R01954 (argG), as in step 2 of reaction sequence 2.
5. N-(L-Arginino)succinate => L-Arginine. Reaction R01086 (argH), as in step 3 of reaction sequence 2.
6. L-Arginine => CO2 + Ammonia. Reaction R13308. No gene is listed for this step.

Further reactions:
- L-Arginine => L-Ornithine + Urea. L-Arginine + H2O <=> L-Ornithine + Urea (R00551, EC 3.5.3.1). Catalysed by arginase: rocF (CLFE_016860).
- L-Glutamine => Ammonia. L-Glutamine + H2O <=> L-Glutamate + Ammonia (R00256, EC 6.3.5.5). Catalysed by carbamoyl-phosphate synthase large subunit: carB_1, carB_2; carbamoyl-phosphate synthase small subunit: carA.
- 2-Oxoglutarate => L-Glutamate. L-Aspartate + 2-Oxoglutarate <=> Oxaloacetate + L-Glutamate (R00355, EC 2.6.1.1). Catalysed by aspartate aminotransferase: CLFE_016260, CLFE_023030; aspartate aminotransferase: aspC (CLFE_010830).

This pathway is Arginine biosynthesis - Clostridium felsineum DSM 794.
KEGG pathway cfb00220
Class: Metabolism > Amino acid metabolism

Modules complete in this genome:
- Ornithine biosynthesis, glutamate => ornithine (M00028)
- Arginine biosynthesis, ornithine => arginine (M00844)
